Organism: Oropetium thomaeum
Source: OthomaeumCyc enzyme list, placed on PMN pathways by enzyme name (computationally predicted pathway/genome database)

Reaction steps:
1. acetyl-CoA + a [carboxyl-carrier protein dimer]-N6-carboxybiotinyl-L-lysine => malonyl-CoA + a [biotin carboxyl-carrier-protein dimer]-N6-biotinyl-L-lysine (EC 2.1.3.15)
   no enzyme is linked to this step in the database
2. malonyl-CoA + a soluble [acyl-carrier protein] => coenzyme A + a malonyl-[acp] (EC 2.3.1.39)
   enzyme: [acyl-carrier-protein] S-malonyltransferase, encoded by Oropetium_20150105_01039
3. acetyl-CoA + a malonyl-[acp] + H+ => an acetoacetyl-[acp] + coenzyme A + CO2 (EC 2.3.1.180)
   enzyme: beta-ketoacyl-ACP synthase, encoded by Oropetium_20150105_01848

Genes (2): Oropetium_20150105_01039, Oropetium_20150105_01848

Pathway name: fatty acid biosynthesis initiation I

Identifier: PWY-4381
Synonyms: de novo fatty acid biosynthesis, initial reactions; fatty acid biosynthesis initiation (bacteria and plants)
Pathway class: Fatty Acid Biosynthesis Initiation
Part of: superpathway of fatty acid biosynthesis II (plant)
Linked pathways: an acetoacetyl-[acp] -> palmitate biosynthesis II (bacteria and plants) -> fatty acid elongation -- saturated; acetyl-CoA -> pyruvate decarboxylation to acetyl CoA
Evidence in the reference record: experimental

Summary (from the reference record of this pathway):
Plant fatty acids are synthesized mainly in leaf mesophyll cells, seeds, and oil-accumulating fruits. The process occurs mainly in plastids, although mitochondria are also capable of synthesizing fatty acids [PMID 14660674]. The initial condensation of an acetyl group and a malonyl group to give rise to acetoacetyl-ACP is carried out by the condensing enzyme β-ketoacyl-[acp] synthase III. This plant enzyme specifically uses a malonyl-[acp] and acetyl-CoA. There is no evidence for the existence of a other enzymes capable of using acetyl-ACP, as seen in bacteria (see superpathway of fatty acid biosynthesis initiation) [PMID 12624762]. acetyl-CoA carboxylase complex is the controlling point for the flux of carbon into lipids. It is a biotin-containing multi-enzyme complex with two activities, biotin carboxylase and carboxyl transferase, catalyzing two half reactions condensing HCO3- with acetyl-CoA to yield malonyl-CoA: 1) a [biotin carboxyl-carrier-protein dimer]-N6-biotinyl-L-lysine + hydrogen carbonate + ATP => phosphate + a [carboxyl-carrier protein dimer]-N6-carboxybiotinyl-L-lysine + ADP + H+ (biotin carboxylase) 2) acetyl-CoA + a [carboxyl-carrier protein dimer]-N6-carboxybiotinyl-L-lysine => malonyl-CoA + a [biotin carboxyl-carrier-protein dimer]-N6-biotinyl-L-lysine (carboxyl transferase) Plants generally have two isoforms of acetyl-CoA carboxylase, the heteromeric form and the homomeric form. The heteromeric form (seen here) is plastid-localized and is involved in fatty acid biosynthesis. The homomeric form is cytosolic and is involved in very-long-chain fatty acid biosynthesis and synthesis of flavonoids.
